MapMan bin: Protein homeostasis > ubiquitin-proteasome system > ubiquitin-fold protein conjugation > Cullin-based ubiquitylation complexes > CUL4-DDB1 E3 ubiquitin ligase complexes > substrate adaptor activities > substrate adaptor (OZS3)
Species: Lotus japonicus
Database: MapMan bin assignment (PLAZA 5.0)
Identifier: 19.2.2.8.3.4.1
Parent bin: Protein homeostasis > ubiquitin-proteasome system > ubiquitin-fold protein conjugation > Cullin-based ubiquitylation complexes > CUL4-DDB1 E3 ubiquitin ligase complexes > substrate adaptor activities

Genes assigned to this bin (1):
- Lj1g0002370
